Organism: Burkholderia lata. Proteins placed by automatic annotation (unreviewed entries).

Member: aconitate hydratase (EC 4.2.1.3); 2-methylcitrate dehydratase (EC 4.2.1.79). Genes: Bcep18194_B2157 (Q393U8)
  citrate = D-threo-isocitrate [RHEA:10336]
  (2S,3S)-2-methylcitrate = 2-methyl-cis-aconitate + H2O [RHEA:17725]
Member: aconitate hydratase (EC 4.2.1.3); 2-methylisocitrate dehydratase (EC 4.2.1.99). Genes: Bcep18194_B1125 (Q397X2)
  citrate = D-threo-isocitrate [RHEA:10336]
  (2S,3R)-3-hydroxybutane-1,2,3-tricarboxylate = 2-methyl-cis-aconitate + H2O [RHEA:17941]
Member: methylisocitrate lyase (EC 4.1.3.30). Genes: prpB (Bcep18194_B0141, Q39BA3)
  (2S,3R)-3-hydroxybutane-1,2,3-tricarboxylate = pyruvate + succinate [RHEA:16809]

Pathway: propanoate degradation (organic acid metabolism) in Burkholderia lata.
